Pathway: Aminoacyl-tRNA biosynthesis - Octopus bimaculoides (California two-spot octopus)
KEGG pathway obi00970
Organism: Octopus bimaculoides (California two-spot octopus) (Eukaryotes > Animals > other Protostomes > Mollusks)
The steps and any description are KEGG's general ones. This genome's genes are matched to them by orthology.
Class: Genetic Information Processing > Translation

Reactions:
  L-Tyrosine => L-Tyrosyl-tRNA(Tyr). ATP + L-Tyrosine + tRNA(Tyr) <=> AMP + Diphosphate + L-Tyrosyl-tRNA(Tyr) (R02918, EC 6.1.1.1). Catalysed by tyrosyl-tRNA synthetase: 106868681, 106882089.
  L-Alanine => L-Alanyl-tRNA. ATP + L-Alanine + tRNA(Ala) <=> AMP + Diphosphate + L-Alanyl-tRNA (R03038, EC 6.1.1.7). Catalysed by alanyl-tRNA synthetase: 106883105, 106884051.
  L-Arginine => L-Arginyl-tRNA(Arg). ATP + L-Arginine + tRNA(Arg) <=> AMP + Diphosphate + L-Arginyl-tRNA(Arg) (R03646, EC 6.1.1.19). Catalysed by arginyl-tRNA synthetase: 106871987, 106881690.
  L-Asparagine => L-Asparaginyl-tRNA(Asn). ATP + L-Asparagine + tRNA(Asn) <=> AMP + Diphosphate + L-Asparaginyl-tRNA(Asn) (R03648, EC 6.1.1.22). Catalysed by asparaginyl-tRNA synthetase: 106870144, 106881799.
  L-Asparaginyl-tRNA(Asn) => L-Aspartyl-tRNA(Asn). L-Asparaginyl-tRNA(Asn) + L-Glutamate + Orthophosphate + ADP <=> L-Aspartyl-tRNA(Asn) + L-Glutamine + ATP + H2O (R04212, EC 6.3.5.6). Catalysed by aspartyl-tRNA(Asn)/glutamyl-tRNA(Gln) amidotransferase subunit A: 106879571; aspartyl-tRNA(Asn)/glutamyl-tRNA(Gln) amidotransferase subunit B: 106867553; aspartyl-tRNA(Asn)/glutamyl-tRNA(Gln) amidotransferase subunit C: 106868694.
  L-Cysteine => L-Cysteinyl-tRNA(Cys). ATP + L-Cysteine + tRNA(Cys) <=> AMP + Diphosphate + L-Cysteinyl-tRNA(Cys) (R03650, EC 6.1.1.16). Catalysed by cysteinyl-tRNA synthetase: 106880572, 106877103.
  L-Glutamine => Glutaminyl-tRNA. ATP + L-Glutamine + tRNA(Gln) <=> AMP + Diphosphate + Glutaminyl-tRNA (R03652, EC 6.1.1.18). Catalysed by glutaminyl-tRNA synthetase: 106871445.
  Glutaminyl-tRNA => L-Glutamyl-tRNA(Gln). Glutaminyl-tRNA + L-Glutamate + Orthophosphate + ADP <=> L-Glutamyl-tRNA(Gln) + L-Glutamine + ATP + H2O (R03905, EC 6.3.5.7). Catalysed by aspartyl-tRNA(Asn)/glutamyl-tRNA(Gln) amidotransferase subunit A: 106879571; aspartyl-tRNA(Asn)/glutamyl-tRNA(Gln) amidotransferase subunit B: 106867553; aspartyl-tRNA(Asn)/glutamyl-tRNA(Gln) amidotransferase subunit C: 106868694.
  Glycine => Glycyl-tRNA(Gly). ATP + Glycine + tRNA(Gly) <=> AMP + Diphosphate + Glycyl-tRNA(Gly) (R03654, EC 6.1.1.14). Catalysed by glycyl-tRNA synthetase: 106879482.
  L-Histidine => L-Histidyl-tRNA(His). ATP + L-Histidine + tRNA(His) <=> AMP + Diphosphate + L-Histidyl-tRNA(His) (R03655, EC 6.1.1.21). Catalysed by histidyl-tRNA synthetase: 106867508, 106883735.
  L-Isoleucine => L-Isoleucyl-tRNA(Ile). ATP + L-Isoleucine + tRNA(Ile) <=> AMP + Diphosphate + L-Isoleucyl-tRNA(Ile) (R03656, EC 6.1.1.5). Catalysed by isoleucyl-tRNA synthetase: 106880766, 106880005.
  L-Leucine => L-Leucyl-tRNA. ATP + L-Leucine + tRNA(Leu) <=> AMP + Diphosphate + L-Leucyl-tRNA (R03657, EC 6.1.1.4). Catalysed by leucyl-tRNA synthetase: 106871282, 106875567.
  L-Lysine => L-Lysyl-tRNA. ATP + L-Lysine + tRNA(Lys) <=> AMP + Diphosphate + L-Lysyl-tRNA (R03658, EC 6.1.1.6). Catalysed by lysyl-tRNA synthetase, class II: 106882317.
  L-Methionine => L-Methionyl-tRNA. ATP + L-Methionine + tRNA(Met) <=> AMP + Diphosphate + L-Methionyl-tRNA (R03659, EC 6.1.1.10). Catalysed by methionyl-tRNA synthetase: 106868198, 106872492.
  L-Methionyl-tRNA + 10-Formyltetrahydrofolate <=> Tetrahydrofolate + N-Formylmethionyl-tRNA (R03940, EC 2.1.2.9). Catalysed by methionyl-tRNA formyltransferase: 106873221.
  L-Phenylalanine => L-Phenylalanyl-tRNA(Phe). ATP + L-Phenylalanine + tRNA(Phe) <=> AMP + Diphosphate + L-Phenylalanyl-tRNA(Phe) (R03660, EC 6.1.1.20). Catalysed by phenylalanyl-tRNA synthetase alpha chain: 106873038, 106880224; phenylalanyl-tRNA synthetase beta chain: 106883974.
  L-Proline => L-Prolyl-tRNA(Pro). ATP + L-Proline + tRNA(Pro) <=> AMP + Diphosphate + L-Prolyl-tRNA(Pro) (R03661, EC 6.1.1.15). Catalysed by prolyl-tRNA synthetase: 106871571; bifunctional glutamyl/prolyl-tRNA synthetase: 106868415.
  L-Serine => L-Seryl-tRNA(Ser). ATP + L-Serine + tRNA(Ser) <=> AMP + Diphosphate + L-Seryl-tRNA(Ser) (R03662, EC 6.1.1.11). Catalysed by seryl-tRNA synthetase: 106874763, 106872786, 106875723.
  L-Threonine => L-Threonyl-tRNA(Thr). ATP + L-Threonine + tRNA(Thr) <=> AMP + Diphosphate + L-Threonyl-tRNA(Thr) (R03663, EC 6.1.1.3). Catalysed by threonyl-tRNA synthetase: 106882580.
  L-Tryptophan => L-Tryptophanyl-tRNA(Trp). ATP + L-Tryptophan + tRNA(Trp) <=> AMP + Diphosphate + L-Tryptophanyl-tRNA(Trp) (R03664, EC 6.1.1.2). Catalysed by tryptophanyl-tRNA synthetase: 106879575, 106882834.
  L-Valine => L-Valyl-tRNA(Val). ATP + L-Valine + tRNA(Val) <=> AMP + Diphosphate + L-Valyl-tRNA(Val) (R03665, EC 6.1.1.9). Catalysed by valyl-tRNA synthetase: 106879323, 106879229.
  L-Aspartate => L-Aspartyl-tRNA(Asp). tRNA(Asp) + L-Aspartate + ATP <=> L-Aspartyl-tRNA(Asp) + Diphosphate + AMP (R05577, EC 6.1.1.12). Catalysed by aspartyl-tRNA synthetase: 106878711; aspartyl-tRNA synthetase: 106875161.
  L-Glutamate => L-Glutamyl-tRNA(Glu). tRNA(Glu) + L-Glutamate + ATP <=> L-Glutamyl-tRNA(Glu) + Diphosphate + AMP (R05578, EC 6.1.1.17). Catalysed by glutamyl-tRNA synthetase: 106874708; bifunctional glutamyl/prolyl-tRNA synthetase: 106868415.
  L-Serine => L-Seryl-tRNA(Sec). ATP + L-Serine + tRNA(Sec) <=> AMP + Diphosphate + L-Seryl-tRNA(Sec) (R08218, EC 6.1.1.11). Catalysed by seryl-tRNA synthetase: 106874763, 106872786, 106875723.
  L-Seryl-tRNA(Sec) => O-Phosphoseryl-tRNA(Sec). L-Seryl-tRNA(Sec) + ATP <=> O-Phosphoseryl-tRNA(Sec) + ADP (R08223, EC 2.7.1.164). Catalysed by O-phosphoseryl-tRNA(Sec) kinase: 106872979.
  O-Phosphoseryl-tRNA(Sec) => L-Selenocysteinyl-tRNA(Sec). O-Phosphoseryl-tRNA(Sec) + Selenophosphoric acid + H2O <=> L-Selenocysteinyl-tRNA(Sec) + 2 Orthophosphate (R08224, EC 2.9.1.2). Catalysed by O-phospho-L-seryl-tRNASec:L-selenocysteinyl-tRNA synthase: 106882424.

Other genes on the map:
  trnD-guc (27205959): tRNA-Asp [K14221]
  trnM-cau (27205949): tRNA-Met [K14230]
  trnT-ugu (27205967): tRNA-Thr [K14234]
  trnW-uca (27205944): tRNA-Trp [K14235]
